A KEGG organism pathway
Organism: Sulfurimonas lithotrophica (Prokaryotes > Bacteria > Campylobacterota > Sulfurimonas)
Genes are placed on KEGG's reference pathway by orthology. The organism may not use every step.

## Reaction sequence 1 (genes listed for only part of it)
1. Pyruvate => (R)-2-Methylmalate. Reaction R07399. No gene is listed for this step.
2. (R)-2-Methylmalate <=> 2-Methylmaleate. (R)-2-Methylmalate <=> 2-Methylmaleate + H2O (R03896, EC 4.2.1.35). Catalysed by 3-isopropylmalate/(R)-2-methylmalate dehydratase large subunit: FJR48_00420; 3-isopropylmalate/(R)-2-methylmalate dehydratase small subunit: FJR48_05720.
3. 2-Methylmaleate <=> D-erythro-3-Methylmalate. 2-Methylmaleate + H2O <=> D-erythro-3-Methylmalate (R03898, EC 4.2.1.35). Catalysed by 3-isopropylmalate/(R)-2-methylmalate dehydratase large subunit: FJR48_00420; 3-isopropylmalate/(R)-2-methylmalate dehydratase small subunit: FJR48_05720.
4. D-erythro-3-Methylmalate <=> 2-Oxobutanoate. 2-Oxobutanoate + CO2 + NADH + H+ <=> D-erythro-3-Methylmalate + NAD+ (R00994, EC 1.1.1.85). Catalysed by 3-isopropylmalate dehydrogenase: leuB (FJR48_05725).

## Further reactions
- Pyruvate => (S)-2-Acetolactate. (S)-2-Acetolactate + CO2 <=> 2 Pyruvate (R00226, EC 2.2.1.6). Catalysed by acetolactate synthase I/II/III large subunit: FJR48_06190; acetolactate synthase I/III small subunit: ilvN (FJR48_06185).
- L-threo-3-Methylaspartate <=> L-Glutamate (R00262, EC 5.4.99.1). Catalysed by methylaspartate mutase sigma subunit: FJR48_02175; methylaspartate mutase epsilon subunit: FJR48_02180.
- Itaconate <=> Itaconyl-CoA. ATP + Itaconate + CoA <=> ADP + Orthophosphate + Itaconyl-CoA (R02404, EC 6.2.1.5). Catalysed by succinyl-CoA synthetase alpha subunit: sucD (FJR48_05995); succinyl-CoA synthetase beta subunit: sucC (FJR48_06000).

Name of this pathway: C5-Branched dibasic acid metabolism - Sulfurimonas lithotrophica
KEGG pathway sulg00660
Class: Metabolism > Carbohydrate metabolism
